Carbohydrate metabolism > fermentation > acetic acid biosynthesis > aldehyde dehydrogenase (ALDH2B)
Glycine max, MapMan bin assignment (MapMan store resource 533)

Identifier: 3.11.1.3
Parent bin: Carbohydrate metabolism > fermentation > acetic acid biosynthesis

Genes assigned to this bin (8):
ALDH2B8, ALDH2B2, ALDH2B6, ALDH2B5, glyma.19g010800, ALDH2B4, ALDH2B1, glyma.17g091000
